A KEGG organism pathway
Organism: Hymenobacter taeanensis (Prokaryotes > Bacteria > Bacteroidota > Hymenobacter)
Derived from the reference map by orthology, which does not show that the pathway is active here.

## Reactions
* Hydrogen selenide => Selenophosphoric acid. ATP + Hydrogen selenide + H2O <=> AMP + Selenophosphoric acid + Orthophosphate (R03595, EC 2.7.9.3). Catalysed by selenide, water dikinase: selD (HMJ29_09335).
* Selenate => Adenylyl selenate. ATP + Selenate <=> Diphosphate + Adenylyl selenate (R04929, EC 2.7.7.4). Catalysed by sulfate adenylyltransferase subunit 1: HMJ29_15435; sulfate adenylyltransferase subunit 2: HMJ29_15440.
* L-Selenocystathionine => Selenohomocysteine. L-Selenocystathionine + H2O <=> Selenohomocysteine + Ammonia + Pyruvate (R04941, EC 4.4.1.13). Catalysed by cysteine-S-conjugate beta-lyase: HMJ29_02970.
* Selenohomocysteine => L-Selenomethionine. Selenohomocysteine + 5-Methyltetrahydropteroyltri-L-glutamate <=> L-Selenomethionine + Tetrahydropteroyltri-L-glutamate (R09365, EC 2.1.1.13). Catalysed by 5-methyltetrahydrofolate--homocysteine methyltransferase: metH (HMJ29_06265).
* L-Selenomethionine => Selenomethionyl-tRNA(Met). ATP + L-Selenomethionine + tRNA(Met) <=> AMP + Diphosphate + Selenomethionyl-tRNA(Met) (R04773, EC 6.1.1.10). Catalysed by methionyl-tRNA synthetase: metG (HMJ29_11215).
* Selenite => Hydrogen selenide. Hydrogen selenide + 3 NADP+ + 3 H2O <=> Selenite + 3 NADPH + 5 H+ (R03596, EC 1.8.1.9). Catalysed by thioredoxin reductase (NADPH): HMJ29_03000, HMJ29_07440, trxB (HMJ29_17400).
* Methylselenic acid => Methaneselenol. 2 NADPH + 2 H+ + Methylselenic acid <=> 2 NADP+ + 2 H2O + Methaneselenol (R09372, EC 1.8.1.9). Catalysed by thioredoxin reductase (NADPH): HMJ29_03000, HMJ29_07440, trxB.

This pathway is Selenocompound metabolism - Hymenobacter taeanensis.
KEGG pathway hts00450
Class: Metabolism > Metabolism of other amino acids
